GDP-alpha-D-mannose biosynthesis in Monosiga brevicollis

Class: Nucleotide-sugar biosynthesis. Proteins placed by automatic annotation (unreviewed entries).

Sub-pathway: alpha-D-mannose 1-phosphate from D-fructose 6-phosphate
Step 1 of 2: mannose-6-phosphate isomerase (EC 5.3.1.8). Genes: MONBRDRAFT_38716 (A9V9P8)
  D-mannose 6-phosphate = D-fructose 6-phosphate [RHEA:12356]
Step 2 of 2: phosphomannomutase (EC 5.4.2.8). Genes: MONBRDRAFT_20131 (A9UU74)
  alpha-D-mannose 1-phosphate = D-mannose 6-phosphate [RHEA:11140]

Not placed at a step:
Other members. Genes: MONBRDRAFT_12046 (A9VB22)
